Organism: Boechera stricta
Source: PlantRegMap
Method: promoter scan with the factor's binding motif, no further support

Genes with the motif in their promoter (720):
Bostr.0124s0051 Bostr.0124s0066 Bostr.0124s0094 Bostr.0124s0136 Bostr.0124s0148 Bostr.0124s0157 Bostr.0124s0163 Bostr.0124s0171 Bostr.0124s0185 Bostr.0124s0192 Bostr.0556s0004 Bostr.0556s0019 Bostr.0556s0020 Bostr.0556s0104 Bostr.0556s0130 Bostr.0556s0184 Bostr.0556s0345 Bostr.0556s0470 Bostr.0556s0477 Bostr.0556s0593 Bostr.0556s0676 Bostr.0556s0677 Bostr.0556s0743 Bostr.0556s0775 Bostr.0568s0085
Bostr.0568s0107 Bostr.0568s0119 Bostr.0568s0194 Bostr.0568s0275 Bostr.0568s0296 Bostr.0568s0330 Bostr.0568s0336 Bostr.0568s0388 Bostr.0568s0389 Bostr.0568s0400 Bostr.0568s0464 Bostr.0568s0505 Bostr.0568s0507 Bostr.0568s0508 Bostr.0597s0002 Bostr.0597s0005 Bostr.0597s0030 Bostr.0597s0079 Bostr.0597s0084 Bostr.0597s0133 Bostr.0597s0182 Bostr.0597s0195 Bostr.0697s0068 Bostr.0697s0089 Bostr.0697s0109
Bostr.0697s0116 Bostr.0697s0130 Bostr.0697s0131 Bostr.0697s0144 Bostr.10040s0054 Bostr.10040s0122 Bostr.10040s0192 Bostr.10040s0195 Bostr.10040s0207 Bostr.10040s0270 Bostr.10040s0272 Bostr.10040s0297 Bostr.10040s0348 Bostr.10058s0016 Bostr.10058s0030 Bostr.10064s0044 Bostr.10199s0033 Bostr.10199s0042 Bostr.10199s0088 Bostr.10199s0092 Bostr.10199s0123 Bostr.10199s0127 Bostr.10273s0091 Bostr.10273s0142 Bostr.10273s0215
Bostr.10273s0236 Bostr.10273s0237 Bostr.10273s0318 Bostr.1040s0005 Bostr.1040s0019 Bostr.1040s0071 Bostr.1040s0087 Bostr.10689s0003 Bostr.10689s0004 Bostr.10689s0006 Bostr.10689s0010 Bostr.10689s0096 Bostr.10689s0097 Bostr.10689s0124 Bostr.10875s0001 Bostr.11568s0019 Bostr.11793s0058 Bostr.11793s0072 Bostr.12302s0007 Bostr.12302s0018 Bostr.12302s0116 Bostr.12645s0014 Bostr.12659s0007 Bostr.12659s0013 Bostr.12659s0028
Bostr.12659s0039 Bostr.12659s0124 Bostr.12659s0305 Bostr.12659s0316 Bostr.12659s0359 Bostr.12659s0392 Bostr.12659s0405 Bostr.12722s0040 Bostr.13129s0030 Bostr.13129s0035 Bostr.13129s0075 Bostr.13129s0207 Bostr.13129s0325 Bostr.13129s0501 Bostr.13158s0038 Bostr.13158s0103 Bostr.13158s0166 Bostr.13158s0191 Bostr.13158s0197 Bostr.13158s0326 Bostr.13158s0327 Bostr.13175s0020 Bostr.13175s0025 Bostr.13175s0068 Bostr.13208s0004
Bostr.13208s0010 Bostr.13208s0049 Bostr.13208s0050 Bostr.13671s0132 Bostr.13671s0159 Bostr.13671s0213 Bostr.13671s0218 Bostr.13671s0313 Bostr.13671s0350 Bostr.13671s0351 Bostr.13671s0358 Bostr.13671s0382 Bostr.13671s0405 Bostr.13671s0416 Bostr.13671s0425 Bostr.13671s0426 Bostr.13671s0434 Bostr.13671s0441 Bostr.13722s0003 Bostr.13877s0001 Bostr.13944s0001 Bostr.13944s0002 Bostr.14419s0016 Bostr.14419s0046 Bostr.14547s0011
Bostr.14547s0012 Bostr.14547s0013 Bostr.1460s0109 Bostr.1460s0163 Bostr.1460s0203 Bostr.15057s0001 Bostr.15654s0032 Bostr.15654s0082 Bostr.15654s0083 Bostr.15697s0088 Bostr.15697s0093 Bostr.15697s0189 Bostr.15697s0233 Bostr.15697s0253 Bostr.15697s0267 Bostr.15697s0358 Bostr.15697s0363 Bostr.15697s0364 Bostr.15697s0422 Bostr.15697s0474 Bostr.15774s0025 Bostr.15774s0083 Bostr.15774s0104 Bostr.15774s0154 Bostr.15774s0187
Bostr.15774s0194 Bostr.15774s0232 Bostr.15774s0242 Bostr.15774s0257 Bostr.15774s0273 Bostr.15774s0274 Bostr.15774s0297 Bostr.15774s0298 Bostr.16228s0001 Bostr.16335s0004 Bostr.16335s0011 Bostr.16335s0072 Bostr.16335s0073 Bostr.16335s0074 Bostr.17584s0018 Bostr.1774s0011 Bostr.18351s0027 Bostr.18351s0086 Bostr.18351s0101 Bostr.18351s0137 Bostr.18351s0143 Bostr.18351s0234 Bostr.18351s0310 Bostr.18473s0080 Bostr.18473s0086
Bostr.18473s0192 Bostr.18473s0218 Bostr.18473s0259 Bostr.18473s0298 Bostr.18473s0325 Bostr.18606s0001 Bostr.19046s0020 Bostr.19046s0061 Bostr.19046s0090 Bostr.19424s0049 Bostr.19424s0052 Bostr.19424s0053 Bostr.19424s0054 Bostr.19424s0097 Bostr.19424s0118 Bostr.19424s0131 Bostr.19424s0209 Bostr.19424s0241 Bostr.19424s0242 Bostr.19424s0294 Bostr.19424s0316 Bostr.19424s0373 Bostr.19424s0398 Bostr.19424s0416 Bostr.19424s0428
Bostr.19424s0499 Bostr.19424s0640 Bostr.19424s0696 Bostr.19424s0697 Bostr.19424s0717 Bostr.19424s0718 Bostr.19424s0727 Bostr.19424s0757 Bostr.19424s0786 Bostr.19424s0812 Bostr.19424s0871 Bostr.19424s0883 Bostr.19424s0981 Bostr.19424s1012 Bostr.19424s1035 Bostr.19427s0012 Bostr.19427s0035 Bostr.20055s0014 Bostr.20055s0015 Bostr.20055s0023 Bostr.20055s0063 Bostr.20055s0105 Bostr.20129s0082 Bostr.20129s0093 Bostr.20129s0262
Bostr.20129s0281 Bostr.20129s0329 Bostr.20129s0360 Bostr.20129s0402 Bostr.20129s0417 Bostr.20129s0418 Bostr.20129s0501 Bostr.2021s0020 Bostr.2021s0063 Bostr.2021s0084 Bostr.2021s0085 Bostr.20332s0006 Bostr.20471s0001 Bostr.20505s0079 Bostr.20505s0144 Bostr.20505s0151 Bostr.20505s0152 Bostr.20910s0005 Bostr.21077s0001 Bostr.2128s0025 Bostr.2128s0026 Bostr.2128s0065 Bostr.2128s0084 Bostr.2128s0117 Bostr.2128s0123
Bostr.2128s0153 Bostr.21942s0016 Bostr.2199s0055 Bostr.22157s0005 Bostr.22157s0007 Bostr.22157s0064 Bostr.22157s0065 Bostr.22157s0068 Bostr.22157s0172 Bostr.22157s0175 Bostr.22252s0004 Bostr.22252s0048 Bostr.22252s0049 Bostr.22252s0113 Bostr.22252s0117 Bostr.22252s0119 Bostr.22252s0120 Bostr.22252s0147 Bostr.22252s0173 Bostr.22252s0206 Bostr.22252s0210 Bostr.22252s0235 Bostr.22252s0269 Bostr.22252s0270 Bostr.22252s0282
Bostr.22252s0290 Bostr.22252s0299 Bostr.22252s0320 Bostr.22545s0001 Bostr.23794s0060 Bostr.23794s0063 Bostr.23794s0123 Bostr.23794s0209 Bostr.23794s0211 Bostr.23794s0378 Bostr.23794s0396 Bostr.23794s0404 Bostr.23794s0406 Bostr.23794s0455 Bostr.23794s0456 Bostr.23794s0519 Bostr.23794s0580 Bostr.23794s0615 Bostr.23794s0630 Bostr.23794s0694 Bostr.23794s0765 Bostr.23794s0803 Bostr.23794s0848 Bostr.23794s0870 Bostr.2392s0047
Bostr.2392s0050 Bostr.24146s0003 Bostr.24340s0002 Bostr.24399s0011 Bostr.24399s0047 Bostr.24513s0014 Bostr.24513s0023 Bostr.24513s0041 Bostr.24513s0180 Bostr.24513s0181 Bostr.24513s0189 Bostr.24513s0198 Bostr.24513s0218 Bostr.25219s0007 Bostr.25219s0028 Bostr.25219s0030 Bostr.25219s0061 Bostr.25219s0062 Bostr.25219s0068 Bostr.25219s0091 Bostr.25219s0123 Bostr.25219s0133 Bostr.25219s0134 Bostr.25219s0292 Bostr.25219s0293
Bostr.25219s0307 Bostr.25219s0345 Bostr.25219s0361 Bostr.25219s0428 Bostr.25219s0478 Bostr.25219s0501 Bostr.25375s0037 Bostr.25375s0039 Bostr.25463s0024 Bostr.25463s0039 Bostr.25463s0091 Bostr.25463s0120 Bostr.25463s0253 Bostr.25463s0332 Bostr.25463s0361 Bostr.25542s0024 Bostr.25542s0025 Bostr.25542s0121 Bostr.25542s0139 Bostr.25542s0183 Bostr.25542s0225 Bostr.2570s0123 Bostr.2570s0126 Bostr.2570s0130 Bostr.2570s0231
Bostr.2570s0269 Bostr.2570s0300 Bostr.25849s0020 Bostr.25849s0024 Bostr.25849s0027 Bostr.25849s0030 Bostr.25993s0119 Bostr.25993s0204 Bostr.25993s0205 Bostr.25993s0281 Bostr.25993s0292 Bostr.25993s0318 Bostr.25993s0347 Bostr.25993s0366 Bostr.25993s0367 Bostr.25993s0414 Bostr.25993s0480 Bostr.25993s0499 Bostr.25993s0510 Bostr.25993s0536 Bostr.25993s0562 Bostr.25993s0576 Bostr.2618s0012 Bostr.2618s0062 Bostr.26326s0082
Bostr.26326s0086 Bostr.26326s0167 Bostr.26326s0168 Bostr.26326s0175 Bostr.26527s0019 Bostr.26527s0022 Bostr.26527s0030 Bostr.26527s0035 Bostr.26527s0062 Bostr.26527s0158 Bostr.26527s0209 Bostr.26527s0250 Bostr.26527s0311 Bostr.26527s0347 Bostr.26527s0380 Bostr.26527s0446 Bostr.26527s0464 Bostr.26675s0054 Bostr.26675s0086 Bostr.26675s0106 Bostr.26675s0189 Bostr.26675s0203 Bostr.26675s0236 Bostr.26675s0252 Bostr.26675s0325
Bostr.26675s0327 Bostr.26675s0367 Bostr.26675s0373 Bostr.26675s0377 Bostr.26675s0378 Bostr.26675s0427 Bostr.26833s0054 Bostr.26833s0058 Bostr.26833s0059 Bostr.26833s0143 Bostr.26833s0174 Bostr.26833s0202 Bostr.26833s0234 Bostr.26833s0254 Bostr.26833s0275 Bostr.26833s0315 Bostr.26833s0356 Bostr.26833s0396 Bostr.26833s0403 Bostr.26833s0407 Bostr.26833s0424 Bostr.26833s0529 Bostr.26833s0588 Bostr.26833s0589 Bostr.26833s0590
Bostr.26833s0673 Bostr.26833s0683 Bostr.26833s0734 Bostr.26833s0753 Bostr.26833s0774 Bostr.26833s0788 Bostr.26833s0873 Bostr.26833s0917 Bostr.26833s0955 Bostr.26854s0001 Bostr.26959s0033 Bostr.26959s0206 Bostr.26959s0257 Bostr.26959s0262 Bostr.26959s0294 Bostr.26959s0362 Bostr.27895s0051 Bostr.27895s0114 Bostr.27895s0155 Bostr.27991s0003 Bostr.27991s0056 Bostr.27991s0069 Bostr.27991s0097 Bostr.27991s0148 Bostr.27991s0167
Bostr.27991s0170 Bostr.27991s0190 Bostr.28243s0019 Bostr.28625s0001 Bostr.28625s0189 Bostr.28625s0266 Bostr.28625s0322 Bostr.28794s0014 Bostr.28794s0031 Bostr.2902s0017 Bostr.2902s0028 Bostr.2902s0036 Bostr.2902s0040 Bostr.2902s0124 Bostr.2902s0152 Bostr.2902s0179 Bostr.2902s0190 Bostr.2902s0257 Bostr.2902s0264 Bostr.2902s0295 Bostr.2902s0351 Bostr.2902s0385 Bostr.29044s0041 Bostr.29044s0060 Bostr.29044s0087
Bostr.29223s0090 Bostr.29223s0091 Bostr.29223s0147 Bostr.29246s0025 Bostr.29246s0039 Bostr.29505s0008 Bostr.29505s0019 Bostr.29514s0021 Bostr.29827s0124 Bostr.29827s0126 Bostr.29827s0164 Bostr.29827s0286 Bostr.2983s0054 Bostr.2983s0116 Bostr.2983s0117 Bostr.2983s0121 Bostr.2983s0155 Bostr.2983s0156 Bostr.2983s0160 Bostr.2983s0189 Bostr.2983s0200 Bostr.2983s0218 Bostr.30057s0007 Bostr.30057s0008 Bostr.30057s0011
Bostr.30057s0073 Bostr.30271s0001 Bostr.30275s0060 Bostr.30275s0065 Bostr.30275s0073 Bostr.30275s0079 Bostr.30275s0106 Bostr.30275s0134 Bostr.30275s0158 Bostr.30275s0159 Bostr.30275s0204 Bostr.30275s0205 Bostr.30275s0210 Bostr.30275s0250 Bostr.30275s0287 Bostr.30275s0482 Bostr.3148s0004 Bostr.3148s0012 Bostr.3148s0031 Bostr.3148s0070 Bostr.3148s0119 Bostr.3148s0123 Bostr.3148s0153 Bostr.3148s0163 Bostr.3148s0164
Bostr.3148s0184 Bostr.3148s0205 Bostr.3148s0218 Bostr.3148s0240 Bostr.3148s0257 Bostr.3148s0274 Bostr.3148s0277 Bostr.3288s0020 Bostr.3288s0032 Bostr.3288s0045 Bostr.3288s0062 Bostr.3288s0082 Bostr.3288s0131 Bostr.3288s0160 Bostr.3288s0209 Bostr.3359s0031 Bostr.3359s0032 Bostr.3359s0037 Bostr.3359s0056 Bostr.3359s0103 Bostr.3359s0104 Bostr.3359s0175 Bostr.3359s0176 Bostr.3640s0089 Bostr.3640s0135
Bostr.3640s0139 Bostr.3751s0033 Bostr.3877s0056 Bostr.4485s0001 Bostr.4824s0006 Bostr.4824s0069 Bostr.4825s0003 Bostr.4962s0001 Bostr.5022s0061 Bostr.5022s0073 Bostr.5022s0102 Bostr.5224s0004 Bostr.5325s0036 Bostr.5325s0076 Bostr.5342s0018 Bostr.5763s0031 Bostr.5763s0083 Bostr.5942s0001 Bostr.6020s0001 Bostr.6251s0027 Bostr.6251s0047 Bostr.6251s0112 Bostr.6251s0118 Bostr.6701s0001 Bostr.6758s0043
Bostr.6758s0048 Bostr.6758s0077 Bostr.6864s0009 Bostr.6864s0056 Bostr.6864s0061 Bostr.6864s0092 Bostr.6864s0101 Bostr.6864s0115 Bostr.6864s0117 Bostr.6864s0141 Bostr.6864s0191 Bostr.6864s0282 Bostr.6864s0293 Bostr.7128s0003 Bostr.7128s0037 Bostr.7128s0057 Bostr.7128s0085 Bostr.7128s0086 Bostr.7128s0157 Bostr.7128s0177 Bostr.7128s0183 Bostr.7128s0187 Bostr.7128s0201 Bostr.7128s0228 Bostr.7128s0244
Bostr.7128s0278 Bostr.7128s0286 Bostr.7128s0313 Bostr.7128s0322 Bostr.7128s0323 Bostr.7128s0352 Bostr.7128s0375 Bostr.7128s0420 Bostr.7128s0421 Bostr.7128s0464 Bostr.7128s0526 Bostr.7128s0543 Bostr.7128s0580 Bostr.7128s0672 Bostr.7128s0682 Bostr.7128s0686 Bostr.7128s0692 Bostr.7200s0069 Bostr.7200s0095 Bostr.7200s0176 Bostr.7200s0179 Bostr.7365s0032 Bostr.7867s0001 Bostr.7867s0011 Bostr.7867s0030
Bostr.7867s0119 Bostr.7867s0128 Bostr.7867s0173 Bostr.7867s0174 Bostr.7867s0182 Bostr.7867s0221 Bostr.7867s0229 Bostr.7867s0263 Bostr.7867s0285 Bostr.7867s0432 Bostr.7867s0469 Bostr.7867s0492 Bostr.7867s0520 Bostr.7867s0525 Bostr.7867s0526 Bostr.7867s0535 Bostr.7867s0608 Bostr.7867s0648 Bostr.7867s0690 Bostr.7867s0710 Bostr.7867s0798 Bostr.7867s0814 Bostr.7867s0888 Bostr.7867s0902 Bostr.7867s0903
Bostr.7867s0911 Bostr.7867s0912 Bostr.7867s0932 Bostr.7867s0959 Bostr.7867s1021 Bostr.7867s1036 Bostr.7867s1100 Bostr.7867s1144 Bostr.7867s1158 Bostr.7867s1192 Bostr.7867s1218 Bostr.7867s1219 Bostr.7867s1248 Bostr.7867s1286 Bostr.7867s1293 Bostr.7867s1317 Bostr.7867s1430 Bostr.7867s1449 Bostr.7867s1462 Bostr.7867s1486 Bostr.7867s1510 Bostr.7867s1516 Bostr.7867s1528 Bostr.7867s1600 Bostr.7886s0001
Bostr.7902s0001 Bostr.7903s0045 Bostr.7903s0107 Bostr.7903s0161 Bostr.8111s0003 Bostr.8169s0052 Bostr.8169s0056 Bostr.8705s0016 Bostr.8819s0015 Bostr.8819s0049 Bostr.8819s0080 Bostr.8819s0084 Bostr.8819s0123 Bostr.8819s0176 Bostr.8819s0177 Bostr.9345s0070 Bostr.9600s0048 Bostr.9638s0059 Bostr.9741s0009 Bostr.9741s0011

Regulon: Bostr.20129s0125 targets
